One subsystem of EMBL GEMs Salinimicrobium terrae DSM 17865, a genome-scale metabolic model of Salinimicrobium terrae DSM 17865: 6 reactions and 8 genes.
The model file names no subsystems; reactions are grouped by the subsystem or pathway that their identifiers have in BiGG, VMH, KEGG or MetaCyc, so a group may be only a fragment of its pathway.

- L-Glutamine + H2O → L-Glutamate + Ammonium in the periplasm. Glutaminase (EC 6.3.5.5), encoded by WP_029035759.1.
- ATP + L-Glutamate + Ammonium → ADP + L-Glutamine + H+ + Phosphate in the cytosol. Glutamine synthetase (EC 6.3.1.2), encoded by WP_029035269.1.
- L-Glutamine + H2O → L-Glutamate + Ammonium in the cytosol. Glutaminase (EC 6.3.5.5), encoded by WP_029033500.1 or WP_029035249.1.
- L-Glutamate + H2O + NAD+ → 2-Oxoglutarate + H+ + NADH + Ammonium in the cytosol. Glutamate dehydrogenase  NAD (EC 1.4.1.4), encoded by WP_029033897.1 or WP_029035419.1.
- L-Glutamate + H2O + NADP+ ⇌ 2-Oxoglutarate + H+ + NADPH + Ammonium in the cytosol. Glutamate dehydrogenase (NADP) (EC 1.4.1.4), encoded by WP_029033897.1 or WP_029035419.1.
- 2-Oxoglutarate + L-Glutamine + H+ + NADPH → 2 L-Glutamate + NADP+ in the cytosol. Glutamate synthase (NADPH) (EC 1.4.1.13), encoded by WP_029035412.1 and WP_029035413.1.

Genes: WP_029035269.1, WP_029033897.1, WP_029035419.1, WP_029033500.1, WP_029035249.1, WP_029035759.1, WP_029035412.1, WP_029035413.1

Subsystem: Glutamate metabolism